Organism: Cucumis sativus L.
Source: MapMan bin assignment (PLAZA 5.0)

Component (1):
CsaV3_3G049790

Scaffolding component (1):
CsaV3_6G002610

MapMan bin: DNA damage response > nucleotide excision repair (NER) > XPF-ERCC1 DNA repair endonuclease complex
Identifier: 14.6.4
Parent bin: DNA damage response > nucleotide excision repair (NER)
Child terms with annotated genes: DNA damage response > nucleotide excision repair (NER) > XPF-ERCC1 DNA repair endonuclease complex > endonuclease component XPF (1); DNA damage response > nucleotide excision repair (NER) > XPF-ERCC1 DNA repair endonuclease complex > scaffolding component ERCC1 (1)
